L-tryptophan degradation via kynurenine pathway in Streptomyces armeniacus

Class: Amino-acid degradation. Proteins placed by automatic annotation (unreviewed entries).

Sub-pathway: L-kynurenine from L-tryptophan
Step 1 of 2: tryptophan 2,3-dioxygenase (EC 1.13.11.11). Genes: kynA (DVA86_03245, A0A345XJI9)
  L-tryptophan + O2 = N-formyl-L-kynurenine [RHEA:24536]
